Phospholipid metabolism in Streptomyces aidingensis

Class: Lipid metabolism. Proteins placed by automatic annotation (unreviewed entries).

Member: CDP-diacylglycerol--glycerol-3-phosphate 1-phosphatidyltransferase (EC 2.7.8.5). Genes: SAMN05421773_1229 (A0A1I1TZ94)
  a CDP-1,2-diacyl-sn-glycerol + sn-glycerol 3-phosphate = a 1,2-diacyl-sn-glycero-3-phospho-(1'-sn-glycero-3'-phosphate) + CMP + H(+) [RHEA:12593]
Other members. Genes: SAMN05421773_109156 (A0A1I1PNS6)
